# Amino acid metabolism > biosynthesis > aspartate family > aspartate-derived amino acids > isoleucine > dihydroxy-acid dehydratase

Organism: Elaeis guineensis
Source: MapMan bin assignment (PLAZA 5.0)

Genes assigned to this bin (1):
- p5.00_sc00017_p0167

Identifier: 4.1.2.2.8.5
Parent bin: Amino acid metabolism > biosynthesis > aspartate family > aspartate-derived amino acids > isoleucine
